Tricarboxylic acid cycle in Martinezella hainanensis

Class: Carbohydrate metabolism. Proteins placed by automatic annotation (unreviewed entries).

Sub-pathway: isocitrate from oxaloacetate
Step 1 of 2: citrate synthase (unknown stereospecificity) (EC 2.3.3.16); citrate (Si)-synthase (EC 2.3.3.1). Genes: GA0061100_102749 (A0A1C3UNF6), GA0061100_11960 (A0A1C3WHE3)
  oxaloacetate + acetyl-CoA + H2O = citrate + CoA + H(+) [RHEA:16845]
Step 2 of 2: aconitate hydratase (EC 4.2.1.3). Genes: GA0061100_106301 (A0A1C3VKU7)
  citrate = D-threo-isocitrate [RHEA:10336]
Step 2 of 2: aconitate hydratase (EC 4.2.1.3); 2-methylisocitrate dehydratase (EC 4.2.1.99). Genes: GA0061100_104404 (A0A1C3V5T2)
  citrate = D-threo-isocitrate [RHEA:10336]
  (2S,3R)-3-hydroxybutane-1,2,3-tricarboxylate = 2-methyl-cis-aconitate + H2O [RHEA:17941]

Sub-pathway: succinate from succinyl-CoA (ligase route)
Step 1 of 1: succinate--CoA ligase (ADP-forming) (EC 6.2.1.5); succinate--CoA ligase (GDP-forming) (EC 6.2.1.4). Genes: sucD (GA0061100_104459, A0A1C3V6M4)
  succinate + ATP + CoA = succinyl-CoA + ADP + phosphate [RHEA:17661]
  GTP + succinate + CoA = succinyl-CoA + GDP + phosphate [RHEA:22120]
Step 1 of 1: succinate--CoA ligase (ADP-forming) (EC 6.2.1.5); succinate--CoA ligase (GDP-forming) (EC 6.2.1.4); malate--CoA ligase (EC 6.2.1.9). Genes: sucC (GA0061100_104457, A0A1C3V6G3)
  succinate + ATP + CoA = succinyl-CoA + ADP + phosphate [RHEA:17661]
  GTP + succinate + CoA = succinyl-CoA + GDP + phosphate [RHEA:22120]
  (S)-malate + ATP + CoA = (S)-malyl-CoA + ADP + phosphate [RHEA:26193]

Sub-pathway: fumarate from succinate (eukaryal route)
Step 1 of 1: succinate dehydrogenase (EC 1.3.5.1). Genes: GA0061100_104453 (A0A1C3V6B6), GA0061100_104452 (A0A1C3V6B7)
  a quinone + succinate = fumarate + a quinol [RHEA:40523]

Sub-pathway: (S)-malate from fumarate
Step 1 of 1: fumarate hydratase (EC 4.2.1.2). Genes: fumC (GA0061100_101140, A0A1C3TW63)
  (S)-malate = fumarate + H2O [RHEA:12460]

Not placed at a step:
Other members. Genes: GA0061100_104451 (A0A1C3V5Y3), GA0061100_11961 (A0A1C3WHP9)
